AGORA2 Actinomyces polynesiensis DSM 27066, a genome-scale metabolic model of Actinomyces polynesiensis DSM 27066: subsystems with one or two reactions

Nucleotide sugar metabolism
1. Glucose-1-Phosphate Thymidylyltransferase, EC 2.7.7.24
   dTTP + D-Glucose 1-phosphate + H+ → dTDP-glucose(2-) + Diphosphate  (cytosol)
   Genes: TA90_RS09880
2. DTDPglucose 4, 6-Dehydratase, EC 4.2.1.46
   dTDP-glucose(2-) → dTDP-4-dehydro-6-deoxy-alpha-D-glucose(2-) + H2O  (cytosol)
   Genes: TA90_RS09930

tRNA Charging
1. Glutamyl-tRNA synthetase, EC 6.1.1.17
   ATP + L-glutamate + tRNA (Glu) → AMP + L-Glutamyl-tRNA(Glu) + Diphosphate  (cytosol)
   Genes: TA90_RS00535 or TA90_RS00535
2. Prolyl-tRNA synthetase, EC 6.1.1.15
   ATP + L-proline + tRNA(Pro) → AMP + Diphosphate + L-Prolyl-tRNA(Pro)  (cytosol)
   Genes: TA90_RS11090

Tetrahydrobiopterin metabolism
1. GTP Cyclohydrolase I, EC 3.5.4.16
   GTP + H2O → 7,8-dihydroneopterin 3-triphosphate(4-) + Formate + H+  (cytosol)
   Genes: TA90_RS02165

Miscellaneous
1. Carboxylic Acid Dissociation, EC 4.2.1.1
   CO2 + H2O ⇌ H+ + Bicarbonate  (cytosol)

Squalene and cholesterol synthesis
1. Isopentenyl-Diphosphate D-Isomerase, EC 5.3.3.2
   Isopentenyl diphosphate ⇌ Dimethylallyl diphosphate  (cytosol)
   Genes: TA90_RS03135 or TA90_RS11715

Benzoate degradation
1. 3-oxoadipate enol-lactone hydrolase, EC 3.1.1.24
   5-Oxo-4,5-dihydrofuran-2-acetate + H2O → 3-Oxoadipate + H+  (cytosol)
   Genes: TA90_RS05770

Oxidative phosphorylation
1. Inorganic Diphosphatase, EC 3.6.1.1
   H2O + Diphosphate → H+ + 2 phosphate  (cytosol)
   Genes: TA90_RS02195

Lipoate metabolism
1. RE1944, EC 2.3.1.65
   ATP + Lipoate ⇌ lipoyl-AMP(1-) + Diphosphate  (cytosol)
   Genes: TA90_RS00385

Thiamine metabolism
1. Thiamin Pyrophosphokinase (Ec 2.7.6.2)
   ATP + Thiamin → AMP + H+ + Thiamine diphosphate  (cytosol)

Others
1. Peptide-methionine thioredoxin-disulfide S-oxidoreductase
   H2O + Peptide-L-methionine + Oxidized thioredoxin ⇌ Peptide-L-methionine (R)-S-oxide + Reduced thioredoxin  (cytosol)
   Genes: TA90_RS08325

Sulfur metabolism
1. Thioredoxin reductase (EC 1.8.1.9)
   H+ + NADPH + Oxidized thioredoxin ⇌ NADP+ + Reduced thioredoxin  (cytosol)
   Genes: TA90_RS04050 or TA90_RS08210